S-adenosyl-L-methionine biosynthesis in Mycolicibacterium fallax

Class: Amino-acid biosynthesis. Proteins placed by automatic annotation (unreviewed entries).

Sub-pathway: S-adenosyl-L-methionine from L-methionine
Step 1 of 1: methionine adenosyltransferase (EC 2.5.1.6). Genes: metK (AWC04_05975, A0A1X1RHD7)
  L-methionine + ATP + H2O = S-adenosyl-L-methionine + phosphate + diphosphate [RHEA:21080]
